# 26 > 10 > 1 > 11

Organism: Solanum tuberosum
Source: MapMan bin assignment (Mercator4 v7, UniTato)

Genes assigned to this bin (2):
- Soltu.DM.11G024740
- Soltu.DM.03G028020

Identifier: 26.10.1.11
Parent bin: External stimuli response > symbiont > common symbiotic signalling pathway (CSSP)
